A KEGG organism pathway
Organism: Helicobacter bizzozeronii (Prokaryotes > Bacteria > Campylobacterota > Helicobacter)
Derived from the reference map by orthology, which does not show that the pathway is active here.

[Genes]
HBZC1_09940: preprotein translocase secY subunit (TC 3.A.5.1.1) [K03076]
HBZC1_05020: preprotein translocase subunit SecE (TC 3.A.5.1.1) [K03073]
HBZC1_00310: preprotein translocase subunit SecG (TC 3.A.5.1.1) [K03075]
HBZC1_04640: protein-export membrane protein SecD (TC 3.A.5.1.1) [K03072]
HBZC1_04650: protein-export membrane protein SecF (TC 3.A.5.1.1) [K03074]
HBZC1_04630: preprotein translocase subunit YajC (TC 3.A.5.1.1) [K03210]
HBZC1_09150: Inner membrane protein translocase component YidC, long form [K03217]
HBZC1_16120: protein export cytoplasm protein SecA ATPase RNA helicase (TC 3.A.5.1.1) [K03070; EC 7.4.2.8]
HBZC1_15320: signal recognition particle, subunit Ffh SRP54 (TC 3.A.5.1.1) [K03106; EC 3.6.5.4]
HBZC1_04120: signal recognition particle receptor protein FtsY (=alpha subunit) (TC 3.A.5.1.1) [K03110]
HBZC1_10870: twin-arginine translocation protein TatA [K03116]
HBZC1_10370: twin-arginine translocation protein TatB [K03117]
HBZC1_10380: twin-arginine translocation protein TatC [K03118]
HBZC1_03310: signal peptidase I [K03100; EC 3.4.21.89]
HBZC1_06680: lipoprotein signal peptidase [K03101; EC 3.4.23.36]

The pathway described above: Protein export - Helicobacter bizzozeronii
KEGG pathway hbi03060
Class: Genetic Information Processing > Folding, sorting and degradation
